D-alanine biosynthesis in Lactococcus termiticola

Class: Amino-acid biosynthesis. Proteins placed by automatic annotation (unreviewed entries).

Sub-pathway: D-alanine from L-alanine
Step 1 of 1: alanine racemase (EC 5.1.1.1). Genes: alr_2 (NtB2_01065, A0A2R5HFU2), alr_1 (NtB2_00342, A0A2R5HJ78)
  L-alanine = D-alanine [RHEA:20249]
